A KEGG organism pathway
Organism: Stratiformator vulcanicus (Prokaryotes > Bacteria > Planctomycetota > Stratiformator)
Genes are placed on KEGG's reference pathway by orthology. The organism may not use every step.
Only part of this genome's gene assignments is listed here.

Interactions and regulation (reference wiring, genes placed by orthology)
* cheA activates cheB by phosphorylation.
* The complex of fliM + fliG acts indirectly on the complex of pomA + motB_1/motB_2.

Genes
* cheR2 (Pan189_22010): Chemotaxis protein methyltransferase Cher2 [K00575; EC 2.1.1.80]
* fliG (Pan189_34620): flagellar motor switch protein FliG [K02410]
* fliM (Pan189_36150): flagellar motor switch protein FliM [K02416]
* pomA (Pan189_34530): chemotaxis protein MotA [K02556]
* motB_1 (Pan189_13190): chemotaxis protein MotB [K02557]
* motB_2 (Pan189_34520): chemotaxis protein MotB [K02557]
* cheA (Pan189_22060): Chemotaxis protein CheA [K03407; EC 2.7.13.3]
* cheW (Pan189_22050): purine-binding chemotaxis protein CheW [K03408]
* cheX (Pan189_34040): chemotaxis protein CheX [K03409]
* cheB (Pan189_22020): Chemotaxis response regulator protein-glutamate methylesterase [K03412; EC 3.1.1.61, 3.5.1.44]

Name of this pathway: Bacterial chemotaxis - Stratiformator vulcanicus
KEGG pathway svp02030
Class: Cellular Processes > Cell motility

Chemotaxis is the process by which cells sense chemical gradients in their environment and then move towards more favorable conditions. In chemotaxis, events at the receptors control autophosphorylation of the CheA histidine kinase, and the phosphohistidine is the substrate for the response regulator CheY, which catalyzes the transfer of the phosphoryl group to a conserved aspartate. The resulting CheY-P can interact with the switch mechanism in the motor. This interaction causes a change in behavior, such as in direction or speed of rotation of flagella.
